Pathway: Protein export - Syntrophobacter fumaroxidans
KEGG pathway sfu03060
Organism: Syntrophobacter fumaroxidans (Prokaryotes > Bacteria > Thermodesulfobacteriota > Syntrophobacter)
Projected from a reference pathway through KEGG orthologs, so not all of it need apply to this organism.
Class: Genetic Information Processing > Folding, sorting and degradation

[Genes]
  ffs (Sfum_R0010): signal recognition particle 4.5S RNA [K01983]
  Sfum_1202: protein translocase subunit secA [K03070; EC 7.4.2.8]
  Sfum_1239: protein-export membrane protein SecD [K03072]
  Sfum_1543: protein translocase subunit secE/sec61 gamma [K03073]
  Sfum_1238: protein translocase subunit secF [K03074]
  Sfum_2058: protein translocase subunit secG [K03075]
  Sfum_1575: protein translocase subunit secY/sec61 alpha [K03076]
  Sfum_0536: signal peptidase I. Serine peptidase. MEROPS family S26A [K03100; EC 3.4.21.89]
  Sfum_0598: signal peptidase I. Serine peptidase. MEROPS family S26A [K03100; EC 3.4.21.89]
  Sfum_0123: signal peptidase II. Aspartic peptidase. MEROPS family A08 [K03101; EC 3.4.23.36]
  Sfum_3566: signal peptidase II. Aspartic peptidase. MEROPS family A08 [K03101; EC 3.4.23.36]
  Sfum_2996: signal recognition particle subunit FFH/SRP54 (srp54) [K03106; EC 3.6.5.4]
  Sfum_3038: signal recognition particle subunit FFH/SRP54 (srp54) [K03106; EC 3.6.5.4]
  Sfum_2460: signal recognition particle-docking protein FtsY [K03110]
  Sfum_0228: twin-arginine translocation protein, TatA/E family subunit [K03116]
  Sfum_0694: sec-independent translocation protein mttA/Hcf106 [K03116]
  Sfum_1592: twin-arginine translocation protein, TatA/E family subunit [K03116]
  Sfum_0693: twin-arginine translocation protein, TatB subunit [K03117]
  Sfum_0692: Sec-independent protein translocase, TatC subunit [K03118]
  Sfum_1240: protein translocase subunit yajC [K03210]
  Sfum_2597: protein translocase subunit yidC [K03217]
